One subsystem of EMBL GEMs Mycobacterium arosiense ATCC BAA 1401 DSM 45069, a genome-scale metabolic model of Mycobacterium arosiense ATCC BAA 1401 DSM 45069: 14 reactions and 13 genes.
The model file names no subsystems; reactions are grouped by the subsystem or pathway that their identifiers have in BiGG, VMH, KEGG or MetaCyc, so a group may be only a fragment of its pathway.

1. Acetolactate synthase, EC 2.2.1.6
   H+ + 2 Pyruvate => (S)-2-Acetolactate + CO2  (cytosol)
   Genes: (WP_083064468.1 and WP_083065410.1) or (WP_083065050.1 and WP_083065410.1) or (WP_083065409.1 and WP_083065410.1)

2. Dihydroxy-acid dehydratase (2,3-dihydroxy-3-methylbutanoate), EC 4.2.1.9
   (R)-2,3-Dihydroxy-3-methylbutanoate => 3-Methyl-2-oxobutanoate + H2O  (cytosol)
   Genes: WP_083065096.1 or WP_083066210.1

3. 2-isopropylmalate synthase, EC 2.3.3.13
   3-Methyl-2-oxobutanoate + Acetyl-CoA + H2O => 3-Carboxy-3-hydroxy-4-methylpentanoate + CoA + H+  (cytosol)
   Genes: WP_083063914.1

4. 2-isopropylmalate hydratase, EC 4.2.1.33
   2-Isopropylmaleate + H2O <=> 3-Carboxy-3-hydroxy-4-methylpentanoate  (cytosol)
   Genes: WP_083065418.1 and WP_083065434.1

5. Valine transaminase, EC 2.6.1.6
   2-Oxoglutarate + L-Valine <=> 3-Methyl-2-oxobutanoate + L-Glutamate  (cytosol)
   Genes: WP_083066793.1

6. Isoleucine transaminase, EC 2.6.1.42
   2-Oxoglutarate + L-Isoleucine <=> (S)-3-Methyl-2-oxopentanoate + L-Glutamate  (cytosol)
   Genes: WP_083066793.1

7. Leucine transaminase, EC 2.6.1.67
   2-Oxoglutarate + L-Leucine <=> 4-Methyl-2-oxopentanoate + L-Glutamate  (cytosol)
   Genes: WP_083066793.1

8. 3-isopropylmalate dehydrogenase, EC 1.1.1.85
   3-Carboxy-2-hydroxy-4-methylpentanoate + NAD+ => 3-Carboxy-4-methyl-2-oxopentanoate + H+ + NADH  (cytosol)
   Genes: WP_083065414.1

9. 2-Oxo-4-methyl-3-carboxypentanoate decarboxylation, EC 1.1.1.85
   3-Carboxy-4-methyl-2-oxopentanoate + H+ => 4-Methyl-2-oxopentanoate + CO2  (cytosol)
   Genes: none (spontaneous)

10. 3-isopropylmalate dehydratase, EC 4.2.1.33
   3-Carboxy-2-hydroxy-4-methylpentanoate <=> 2-Isopropylmaleate + H2O  (cytosol)
   Genes: WP_083065418.1 and WP_083065434.1

11. L-threonine deaminase, EC 4.3.1.19
   L-Threonine => 2-Oxobutanoate + Ammonium  (cytosol)
   Genes: WP_083062849.1

12. 2-aceto-2-hydroxybutanoate synthase, EC 2.2.1.6
   2-Oxobutanoate + H+ + Pyruvate => (S)-2-Aceto-2-hydroxybutanoate + CO2  (cytosol)

13. Ketol-acid reductoisomerase (2-Acetolactate), EC 1.1.1.86
   (S)-2-Aceto-2-hydroxybutanoate + H+ + NADPH <=> (R)-2,3-Dihydroxy-3-methylpentanoate + NADP+  (cytosol)
   Genes: WP_083065411.1

14. Dihydroxy-acid dehydratase (2,3-dihydroxy-3-methylpentanoate), EC 4.2.1.9
   (R)-2,3-Dihydroxy-3-methylpentanoate => (S)-3-Methyl-2-oxopentanoate + H2O  (cytosol)
   Genes: WP_083065096.1

Subsystem: Valine, leucine, and isoleucine metabolism